Chorismate biosynthesis in Dermacoccus nishinomiyaensis

Class: Metabolic intermediate biosynthesis. Proteins placed by automatic annotation (unreviewed entries).

Sub-pathway: chorismate from D-erythrose 4-phosphate and phosphoenolpyruvate
Step 1 of 7: 3-deoxy-7-phosphoheptulonate synthase (EC 2.5.1.54). Genes: HX89_06190 (A0A075JEB7)
  D-erythrose 4-phosphate + phosphoenolpyruvate + H2O = 7-phospho-2-dehydro-3-deoxy-D-arabino-heptonate + phosphate [RHEA:14717]
Step 2 of 7: 3-dehydroquinate synthase (EC 4.2.3.4). Genes: aroB (HX89_08390, A0A075JFD7)
  7-phospho-2-dehydro-3-deoxy-D-arabino-heptonate = 3-dehydroquinate + phosphate [RHEA:21968]
Step 3 of 7: 3-dehydroquinate dehydratase (EC 4.2.1.10). Genes: aroQ (HX89_02170, A0A075JFC1)
  3-dehydroquinate = 3-dehydroshikimate + H2O [RHEA:21096]
Step 6 of 7: 3-phosphoshikimate 1-carboxyvinyltransferase (EC 2.5.1.19). Genes: aroA (HX89_04620, A0A075JEY7)
  3-phosphoshikimate + phosphoenolpyruvate = 5-O-(1-carboxyvinyl)-3-phosphoshikimate + phosphate [RHEA:21256]
Step 7 of 7: chorismate synthase (EC 4.2.3.5). Genes: aroC (HX89_08400, A0A075JI41)
  5-O-(1-carboxyvinyl)-3-phosphoshikimate = chorismate + phosphate [RHEA:21020]
